Arginine and proline metabolism in Clostridium fimetarium DSM 9179
Subsystem of AGORA2 Clostridium fimetarium DSM 9179, a genome-scale metabolic model of Clostridium fimetarium DSM 9179, version 2.01. It holds 16 reactions and 18 genes.

- 5-Deoxyadenosine + Water -> 5-deoxyribose + Adenine in the cytosol. 5-deoxyadenosine nuclosidase, no gene assigned.
- N(2)-acetyl-L-ornithine + 2-Oxoglutarate <-> 2-acetamido-5-oxopentanoate + L-glutamate in the cytosol. acetylornithine transaminase (EC 2.6.1.11), encoded by BMY18_RS02675.
- ATP + L-glutamate -> ADP + L-Glutamate 5-phosphate in the cytosol. glutamate 5-kinase (EC 2.7.2.11), encoded by BMY18_RS11270.
- L-Glutamate 5-phosphate + proton + Nicotinamide adenine dinucleotide phosphate - reduced <-> L-Glutamate 5-semialdehyde + Nicotinamide adenine dinucleotide phosphate + hydrogenphosphate in the cytosol. Glutamate-5-semialdehyde dehydrogenase, reversible (EC 1.2.1.41), encoded by BMY18_RS11250.
- N(2)-acetyl-L-ornithine + L-glutamate <-> N-acetyl-L-glutamate(2-) + Ornithine in the cytosol. ornithine transacetylase (EC 2.3.1.35), encoded by BMY18_RS02665.
- N-acetyl-L-glutamate(2-) + ATP -> N-acetyl-L-gamma-glutamyl phosphate(3-) + ADP in the cytosol. acetylglutamate kinase (EC 2.7.2.8), encoded by BMY18_RS02670.
- Ornithine -> Ammonium + L-proline in the cytosol. ornithine cyclodeaminase (EC 4.3.1.12), encoded by BMY18_RS05090.
- Nicotinamide adenine dinucleotide phosphate + L-proline <-> 1-Pyrroline-5-carboxylate + 2 proton + Nicotinamide adenine dinucleotide phosphate - reduced in the cytosol. L-ProlineNADP+ 5-oxidoreductase (EC 1.5.1.2), encoded by BMY18_RS09730.
- Nicotinamide adenine dinucleotide + L-proline -> 1-Pyrroline-5-carboxylate + 2 proton + Nicotinamide adenine dinucleotide - reduced in the cytosol. L-ProlineNAD+ 5-Oxidoreductase (EC 1.5.1.2, 1.5.99.8), encoded by BMY18_RS09730.
- L-arginine + proton -> agmatinium(2+) + Carbon dioxide in the cytosol. arginine decarboxylase (EC 4.1.1.19), encoded by BMY18_RS15820.
- agmatinium(2+) + Water -> N-Carbamoylputrescine + Ammonium in the cytosol. Agmantine deiminase (EC 3.5.3.12), encoded by BMY18_RS06675.
- ATP + Carbon dioxide + Ammonium <-> ADP + Carbamoyl phosphate + 2 proton in the cytosol. Carbamate kinase (EC 2.7.2.2), encoded by BMY18_RS15780.
- 2-Oxoglutarate + erythro-4-hydroxy-L-glutamate(1-) -> 4-hydroxy-2-oxoglutarate(2-) + L-glutamate in the cytosol. L-Erythro-4-Hydroxyglutamate:2-Oxoglutarate Aminotransferase (EC 2.6.1.1), encoded by BMY18_RS13940 or BMY18_RS15230 or BMY18_RS00500 or BMY18_RS12840.
- 4-hydroxy-2-oxoglutarate(2-) <-> glyoxylate + Pyruvate in the cytosol. 2-dehydro-3-deoxy-phosphogluconate aldolase (EC 4.1.2.14), encoded by BMY18_RS11775 and BMY18_RS11775.
- 5-Methylthioadenosine + Water -> 5-Methylthio-D-ribose + Adenine in the cytosol. methylthioadenosine nucleosidase (EC 3.2.2.16), encoded by (BMY18_RS12805 or BMY18_RS03385) and (BMY18_RS12805 or BMY18_RS03385).
- 2-Oxoglutarate + Putrescine -> 4-Aminobutanal + L-glutamate in the cytosol. Putrescine Transaminase (EC 2.6.1.29), encoded by BMY18_RS16435.

Genes: BMY18_RS02670, BMY18_RS02675, BMY18_RS06675, BMY18_RS15820, BMY18_RS15780, BMY18_RS11775, BMY18_RS13940, BMY18_RS15230, BMY18_RS00500, BMY18_RS12840, BMY18_RS11250, BMY18_RS11270, BMY18_RS12805, BMY18_RS03385, BMY18_RS05090, BMY18_RS02665, BMY18_RS09730, BMY18_RS16435